Organism: Eutrema salsugineum
Source: PlantRegMap
Method: promoter scan with the factor's binding motif, no further support

Genes with the motif in their promoter (506):
Thhalv10000033m.g, Thhalv10000034m.g, Thhalv10000035m.g, Thhalv10000087m.g, Thhalv10000173m.g, Thhalv10000290m.g, Thhalv10000370m.g, Thhalv10000431m.g, Thhalv10000433m.g, Thhalv10000456m.g, Thhalv10000507m.g, Thhalv10000518m.g, Thhalv10000519m.g, Thhalv10000528m.g, Thhalv10000546m.g, Thhalv10000547m.g, Thhalv10000567m.g, Thhalv10000577m.g, Thhalv10000581m.g, Thhalv10000599m.g, Thhalv10000607m.g, Thhalv10000610m.g, Thhalv10000632m.g, Thhalv10000683m.g, Thhalv10000686m.g,
Thhalv10000706m.g, Thhalv10000711m.g, Thhalv10000753m.g, Thhalv10000988m.g, Thhalv10001065m.g, Thhalv10001124m.g, Thhalv10001139m.g, Thhalv10001186m.g, Thhalv10001200m.g, Thhalv10001266m.g, Thhalv10001275m.g, Thhalv10001383m.g, Thhalv10001423m.g, Thhalv10001577m.g, Thhalv10001596m.g, Thhalv10001726m.g, Thhalv10001734m.g, Thhalv10001748m.g, Thhalv10001799m.g, Thhalv10001823m.g, Thhalv10001933m.g, Thhalv10002002m.g, Thhalv10002019m.g, Thhalv10002124m.g, Thhalv10002225m.g,
Thhalv10002249m.g, Thhalv10002360m.g, Thhalv10002366m.g, Thhalv10002367m.g, Thhalv10002391m.g, Thhalv10002447m.g, Thhalv10002498m.g, Thhalv10002566m.g, Thhalv10002568m.g, Thhalv10002790m.g, Thhalv10002791m.g, Thhalv10002826m.g, Thhalv10002858m.g, Thhalv10002898m.g, Thhalv10002902m.g, Thhalv10002903m.g, Thhalv10002948m.g, Thhalv10002957m.g, Thhalv10002979m.g, Thhalv10003029m.g, Thhalv10003043m.g, Thhalv10003097m.g, Thhalv10003111m.g, Thhalv10003127m.g, Thhalv10003202m.g,
Thhalv10003264m.g, Thhalv10003306m.g, Thhalv10003332m.g, Thhalv10003372m.g, Thhalv10003385m.g, Thhalv10003471m.g, Thhalv10003478m.g, Thhalv10003577m.g, Thhalv10003648m.g, Thhalv10003936m.g, Thhalv10004033m.g, Thhalv10004040m.g, Thhalv10004202m.g, Thhalv10004223m.g, Thhalv10004243m.g, Thhalv10004274m.g, Thhalv10004361m.g, Thhalv10004417m.g, Thhalv10004546m.g, Thhalv10004585m.g, Thhalv10004840m.g, Thhalv10004856m.g, Thhalv10004932m.g, Thhalv10005124m.g, Thhalv10005301m.g,
Thhalv10005339m.g, Thhalv10005467m.g, Thhalv10005510m.g, Thhalv10005590m.g, Thhalv10005618m.g, Thhalv10005659m.g, Thhalv10005666m.g, Thhalv10005706m.g, Thhalv10005732m.g, Thhalv10005831m.g, Thhalv10006033m.g, Thhalv10006077m.g, Thhalv10006161m.g, Thhalv10006242m.g, Thhalv10006292m.g, Thhalv10006331m.g, Thhalv10006436m.g, Thhalv10006449m.g, Thhalv10006451m.g, Thhalv10006456m.g, Thhalv10006556m.g, Thhalv10006653m.g, Thhalv10006814m.g, Thhalv10006827m.g, Thhalv10006855m.g,
Thhalv10006957m.g, Thhalv10006971m.g, Thhalv10007053m.g, Thhalv10007078m.g, Thhalv10007103m.g, Thhalv10007107m.g, Thhalv10007138m.g, Thhalv10007221m.g, Thhalv10007237m.g, Thhalv10007248m.g, Thhalv10007256m.g, Thhalv10007368m.g, Thhalv10007398m.g, Thhalv10007479m.g, Thhalv10007482m.g, Thhalv10007699m.g, Thhalv10007777m.g, Thhalv10007881m.g, Thhalv10007885m.g, Thhalv10007945m.g, Thhalv10008193m.g, Thhalv10008217m.g, Thhalv10008268m.g, Thhalv10008362m.g, Thhalv10008511m.g,
Thhalv10008546m.g, Thhalv10008952m.g, Thhalv10009194m.g, Thhalv10009211m.g, Thhalv10009235m.g, Thhalv10009263m.g, Thhalv10009273m.g, Thhalv10009303m.g, Thhalv10009316m.g, Thhalv10009320m.g, Thhalv10009346m.g, Thhalv10009409m.g, Thhalv10009416m.g, Thhalv10009427m.g, Thhalv10009456m.g, Thhalv10009463m.g, Thhalv10009589m.g, Thhalv10009608m.g, Thhalv10009703m.g, Thhalv10009707m.g, Thhalv10009794m.g, Thhalv10009796m.g, Thhalv10009829m.g, Thhalv10009882m.g, Thhalv10009907m.g,
Thhalv10009927m.g, Thhalv10010008m.g, Thhalv10010010m.g, Thhalv10010069m.g, Thhalv10010110m.g, Thhalv10010133m.g, Thhalv10010229m.g, Thhalv10010344m.g, Thhalv10010436m.g, Thhalv10010446m.g, Thhalv10010521m.g, Thhalv10010556m.g, Thhalv10010560m.g, Thhalv10010608m.g, Thhalv10010619m.g, Thhalv10010752m.g, Thhalv10010761m.g, Thhalv10010928m.g, Thhalv10010945m.g, Thhalv10010968m.g, Thhalv10011027m.g, Thhalv10011038m.g, Thhalv10011078m.g, Thhalv10011103m.g, Thhalv10011123m.g,
Thhalv10011246m.g, Thhalv10011346m.g, Thhalv10011369m.g, Thhalv10011452m.g, Thhalv10011486m.g, Thhalv10011635m.g, Thhalv10011914m.g, Thhalv10011927m.g, Thhalv10011984m.g, Thhalv10012031m.g, Thhalv10012112m.g, Thhalv10012122m.g, Thhalv10012152m.g, Thhalv10012160m.g, Thhalv10012161m.g, Thhalv10012199m.g, Thhalv10012264m.g, Thhalv10012272m.g, Thhalv10012282m.g, Thhalv10012287m.g, Thhalv10012310m.g, Thhalv10012311m.g, Thhalv10012352m.g, Thhalv10012356m.g, Thhalv10012359m.g,
Thhalv10012364m.g, Thhalv10012376m.g, Thhalv10012377m.g, Thhalv10012542m.g, Thhalv10012591m.g, Thhalv10012634m.g, Thhalv10012636m.g, Thhalv10012646m.g, Thhalv10012796m.g, Thhalv10012816m.g, Thhalv10012899m.g, Thhalv10012951m.g, Thhalv10012955m.g, Thhalv10013008m.g, Thhalv10013091m.g, Thhalv10013288m.g, Thhalv10013336m.g, Thhalv10013372m.g, Thhalv10013397m.g, Thhalv10013529m.g, Thhalv10013699m.g, Thhalv10013898m.g, Thhalv10013988m.g, Thhalv10014000m.g, Thhalv10014051m.g,
Thhalv10014060m.g, Thhalv10014205m.g, Thhalv10014355m.g, Thhalv10014392m.g, Thhalv10014422m.g, Thhalv10014584m.g, Thhalv10014592m.g, Thhalv10014909m.g, Thhalv10014978m.g, Thhalv10014999m.g, Thhalv10015086m.g, Thhalv10015256m.g, Thhalv10015260m.g, Thhalv10015289m.g, Thhalv10015345m.g, Thhalv10015404m.g, Thhalv10015435m.g, Thhalv10015485m.g, Thhalv10015498m.g, Thhalv10015544m.g, Thhalv10015559m.g, Thhalv10015623m.g, Thhalv10015630m.g, Thhalv10015695m.g, Thhalv10015769m.g,
Thhalv10015778m.g, Thhalv10015795m.g, Thhalv10015804m.g, Thhalv10015811m.g, Thhalv10015868m.g, Thhalv10015891m.g, Thhalv10015941m.g, Thhalv10016019m.g, Thhalv10016031m.g, Thhalv10016037m.g, Thhalv10016095m.g, Thhalv10016151m.g, Thhalv10016224m.g, Thhalv10016246m.g, Thhalv10016261m.g, Thhalv10016310m.g, Thhalv10016373m.g, Thhalv10016376m.g, Thhalv10016398m.g, Thhalv10016600m.g, Thhalv10016795m.g, Thhalv10016840m.g, Thhalv10017081m.g, Thhalv10017125m.g, Thhalv10017266m.g,
Thhalv10017523m.g, Thhalv10017566m.g, Thhalv10017577m.g, Thhalv10017618m.g, Thhalv10017660m.g, Thhalv10017692m.g, Thhalv10017706m.g, Thhalv10017719m.g, Thhalv10017737m.g, Thhalv10017764m.g, Thhalv10017789m.g, Thhalv10017797m.g, Thhalv10017806m.g, Thhalv10017813m.g, Thhalv10017876m.g, Thhalv10018052m.g, Thhalv10018060m.g, Thhalv10018157m.g, Thhalv10018346m.g, Thhalv10018500m.g, Thhalv10018532m.g, Thhalv10018594m.g, Thhalv10018717m.g, Thhalv10018825m.g, Thhalv10018915m.g,
Thhalv10019021m.g, Thhalv10019128m.g, Thhalv10019138m.g, Thhalv10019255m.g, Thhalv10019313m.g, Thhalv10019347m.g, Thhalv10019385m.g, Thhalv10019459m.g, Thhalv10019465m.g, Thhalv10019482m.g, Thhalv10019507m.g, Thhalv10019559m.g, Thhalv10019578m.g, Thhalv10019666m.g, Thhalv10019670m.g, Thhalv10019677m.g, Thhalv10019797m.g, Thhalv10019798m.g, Thhalv10019812m.g, Thhalv10019867m.g, Thhalv10019902m.g, Thhalv10020325m.g, Thhalv10020408m.g, Thhalv10020500m.g, Thhalv10020693m.g,
Thhalv10020754m.g, Thhalv10021143m.g, Thhalv10021176m.g, Thhalv10021182m.g, Thhalv10021203m.g, Thhalv10021249m.g, Thhalv10021492m.g, Thhalv10021535m.g, Thhalv10021678m.g, Thhalv10021784m.g, Thhalv10021828m.g, Thhalv10022010m.g, Thhalv10022018m.g, Thhalv10022172m.g, Thhalv10022177m.g, Thhalv10022237m.g, Thhalv10022395m.g, Thhalv10022406m.g, Thhalv10022411m.g, Thhalv10022479m.g, Thhalv10022543m.g, Thhalv10022572m.g, Thhalv10022574m.g, Thhalv10022656m.g, Thhalv10022745m.g,
Thhalv10022749m.g, Thhalv10022836m.g, Thhalv10022874m.g, Thhalv10022915m.g, Thhalv10022984m.g, Thhalv10023035m.g, Thhalv10023049m.g, Thhalv10023093m.g, Thhalv10023101m.g, Thhalv10023116m.g, Thhalv10023129m.g, Thhalv10023136m.g, Thhalv10023152m.g, Thhalv10023162m.g, Thhalv10023182m.g, Thhalv10023215m.g, Thhalv10023298m.g, Thhalv10023332m.g, Thhalv10023452m.g, Thhalv10023489m.g, Thhalv10023723m.g, Thhalv10023758m.g, Thhalv10023782m.g, Thhalv10023794m.g, Thhalv10023798m.g,
Thhalv10023882m.g, Thhalv10023971m.g, Thhalv10023972m.g, Thhalv10024012m.g, Thhalv10024035m.g, Thhalv10024058m.g, Thhalv10024078m.g, Thhalv10024082m.g, Thhalv10024105m.g, Thhalv10024128m.g, Thhalv10024149m.g, Thhalv10024234m.g, Thhalv10024259m.g, Thhalv10024413m.g, Thhalv10024434m.g, Thhalv10024456m.g, Thhalv10024603m.g, Thhalv10024611m.g, Thhalv10024631m.g, Thhalv10024643m.g, Thhalv10024837m.g, Thhalv10024937m.g, Thhalv10024964m.g, Thhalv10025084m.g, Thhalv10025267m.g,
Thhalv10025392m.g, Thhalv10025464m.g, Thhalv10026209m.g, Thhalv10026257m.g, Thhalv10026455m.g, Thhalv10026677m.g, Thhalv10026769m.g, Thhalv10026822m.g, Thhalv10026854m.g, Thhalv10026855m.g, Thhalv10026867m.g, Thhalv10026933m.g, Thhalv10026977m.g, Thhalv10026981m.g, Thhalv10027047m.g, Thhalv10027064m.g, Thhalv10027068m.g, Thhalv10027069m.g, Thhalv10027081m.g, Thhalv10027096m.g, Thhalv10027120m.g, Thhalv10027243m.g, Thhalv10027244m.g, Thhalv10027245m.g, Thhalv10027261m.g,
Thhalv10027335m.g, Thhalv10027406m.g, Thhalv10027407m.g, Thhalv10027408m.g, Thhalv10027445m.g, Thhalv10027481m.g, Thhalv10027492m.g, Thhalv10027513m.g, Thhalv10027523m.g, Thhalv10027555m.g, Thhalv10027557m.g, Thhalv10027591m.g, Thhalv10027696m.g, Thhalv10027711m.g, Thhalv10027915m.g, Thhalv10028038m.g, Thhalv10028048m.g, Thhalv10028069m.g, Thhalv10028085m.g, Thhalv10028151m.g, Thhalv10028153m.g, Thhalv10028203m.g, Thhalv10028218m.g, Thhalv10028227m.g, Thhalv10028250m.g,
Thhalv10028253m.g, Thhalv10028265m.g, Thhalv10028327m.g, Thhalv10028331m.g, Thhalv10028421m.g, Thhalv10028430m.g, Thhalv10028539m.g, Thhalv10028703m.g, Thhalv10028721m.g, Thhalv10028725m.g, Thhalv10028726m.g, Thhalv10028751m.g, Thhalv10028928m.g, Thhalv10029002m.g, Thhalv10029056m.g, Thhalv10029113m.g, Thhalv10029129m.g, Thhalv10029181m.g, Thhalv10029205m.g, Thhalv10029229m.g, Thhalv10029232m.g, Thhalv10029240m.g, Thhalv10029252m.g, Thhalv10029280m.g, Thhalv10029292m.g,
Thhalv10029336m.g, Thhalv10029364m.g, Thhalv10029417m.g, Thhalv10029460m.g, Thhalv10029482m.g, Thhalv10029484m.g

Regulon: Thhalv10020438m.g targets
